# Quorum sensing - Tabrizicola piscis
KEGG pathway taw02024
Organism: Tabrizicola piscis (Prokaryotes > Bacteria > Alphaproteobacteria > Tabrizicola)
Projected from a reference pathway through KEGG orthologs, so not all of it need apply to this organism.
Class: Cellular Processes > Cellular community - prokaryotes

Quorum sensing (QS) is a regulatory system that allows bacteria to share information about cell density and adjust gene expression accordingly. All QS bacteria produce and release chemical signal molecules called autoinducers (AIs) that increase in concentration as a function of cell density. The most commonly studied AIs belong to one of the following three categories: acylated homoserine lactones, also referred to as AI-1, used by Gram-negative bacteria; peptide signals, used by Gram-positive bacteria; and AI-2, used by both Gram-negative and Gram-positive bacteria. QS can be divided into at least 4 steps: production of AIs by the bacterial cell; release of AIs, either actively or passively, into the surrounding environment; recognition of AIs by specific receptors; and leading to changes in gene regulation once they exceed a threshold concentration. The processes controlled by QS include virulence, competence, conjugation, antibiotic production, motility, sporulation, and biofilm formation.

## Genes
  EI545_01750: RNA chaperone Hfq [K03666]
  EI545_18545: anthranilate synthase component I [K01657; EC 4.1.3.27]
  EI545_18465: aminodeoxychorismate/anthranilate synthase component II [K01658; EC 4.1.3.27]
  EI545_00865: 3-deoxy-7-phosphoheptulonate synthase class II [K01626; EC 2.5.1.54]
  EI545_16050: DNA-binding response regulator [K07667]
  EI545_07930: LuxR family transcriptional regulator [K07782]
  EI545_02425: ABC transporter substrate-binding protein [K02055]
  EI545_05715: ABC transporter substrate-binding protein [K02055]
  EI545_09755: extracellular solute-binding protein [K02055]
  EI545_13445: ABC transporter substrate-binding protein [K02055]
  EI545_02415: ABC transporter permease [K02053]
  EI545_05725: ABC transporter permease subunit [K02053]
  EI545_09770: ABC transporter permease [K02053]
  EI545_13455: ABC transporter permease [K02053]
  EI545_02420: ABC transporter permease [K02054]
  EI545_05720: ABC transporter permease subunit [K02054]
  EI545_09765: ABC transporter permease [K02054]
  EI545_13450: acriflavin resistance protein [K02054]
  EI545_02430: ABC transporter ATP-binding protein [K02052]
  EI545_03020: ABC transporter ATP-binding protein [K02052]
  EI545_09760: ABC transporter ATP-binding protein [K02052]
  EI545_13460: ABC transporter ATP-binding protein [K02052]
  EI545_00880: branched-chain amino acid ABC transporter substrate-binding protein [K01999]
  EI545_03185: ABC transporter substrate-binding protein [K01999]
  EI545_00895: branched-chain amino acid ABC transporter permease [K01997]
  EI545_03200: branched-chain amino acid ABC transporter permease [K01997]
  EI545_00900: branched-chain amino acid ABC transporter permease [K01998]
  EI545_03205: branched-chain amino acid ABC transporter permease [K01998]
  EI545_00885: ABC transporter ATP-binding protein [K01995]
  EI545_03190: ABC transporter ATP-binding protein [K01995]
  EI545_00890: ABC transporter ATP-binding protein [K01996]
  EI545_03195: ABC transporter ATP-binding protein [K01996]
  EI545_13340: N-acyl homoserine lactonase family protein [K13075; EC 3.1.1.81]
  EI545_02230: long-chain fatty acid--CoA ligase [K01897; EC 6.2.1.3]
  EI545_09985: transcriptional repressor [K09823]
  ribA (EI545_09670): GTP cyclohydrolase II [K01497; EC 3.5.4.25]
  ribD (EI545_17285): bifunctional diaminohydroxyphosphoribosylaminopyrimidine deaminase/5-amino-6-(5-phosphoribosylamino)uracil reductase RibD [K11752; EC 3.5.4.26, 1.1.1.193]
  EI545_06135: DMT family transporter [K09936]
  EI545_00015: peptide ABC transporter substrate-binding protein [K02035]
  EI545_01240: ABC transporter substrate-binding protein [K02035]
  EI545_07645: ABC transporter substrate-binding protein [K02035]
  EI545_14780: ABC transporter substrate-binding protein [K02035]
  EI545_15800: ABC transporter substrate-binding protein [K02035]
  EI545_18560: ABC transporter substrate-binding protein [K02035]
  EI545_00010: ABC transporter permease [K02033]
  EI545_01245: ABC transporter permease [K02033]
  EI545_07640: ABC transporter permease [K02033]
  EI545_14785: ABC transporter permease [K02033]
  EI545_15805: ABC transporter permease [K02033]
  EI545_18565: ABC transporter permease [K02033]
  EI545_00005: ABC transporter permease [K02034]
  EI545_01250: ABC transporter permease [K02034]
  EI545_07635: ABC transporter permease [K02034]
  EI545_14790: ABC transporter permease [K02034]
  EI545_15810: ABC transporter permease [K02034]
  EI545_18570: ABC transporter permease [K02034]
  EI545_00025: ABC transporter ATP-binding protein [K02031]
  EI545_01255: ABC transporter ATP-binding protein [K02031]
  EI545_07655: ABC transporter ATP-binding protein [K02031]
  EI545_14775: ABC transporter ATP-binding protein [K02031]
  EI545_15815: ABC transporter ATP-binding protein [K02031]
  EI545_18575: ABC transporter ATP-binding protein [K02031]
  EI545_00020: ABC transporter ATP-binding protein [K02032]
  yidC (EI545_07805): membrane protein insertase YidC [K03217]
  secD (EI545_02035): protein translocase subunit SecD [K12257]
  secE (EI545_08170): preprotein translocase subunit SecE [K03073]
  secG (EI545_17315): preprotein translocase subunit SecG [K03075]
  secY (EI545_07960): preprotein translocase subunit SecY [K03076]
  yajC (EI545_18050): preprotein translocase subunit YajC [K03210]
  secA (EI545_10540): preprotein translocase subunit SecA [K03070; EC 7.4.2.8]
  ftsY (EI545_02620): signal recognition particle-docking protein FtsY [K03110]
  secB (EI545_10775): protein-export chaperone SecB [K03071]
  EI545_12870: signal recognition particle protein [K03106; EC 3.6.5.4]
  EI545_06505: AMP-dependent synthetase
